# Solute transport > carrier-mediated transport > ZIP family > metal cation transporter (ZIP)

Organism: Sequoiadendron giganteum
Source: MapMan bin assignment (PLAZA 5.0)

Genes assigned to this bin (10):
SEGI_03742, SEGI_04808, SEGI_08340, SEGI_12465, SEGI_14218, SEGI_24375, SEGI_31499, SEGI_36324, SEGI_36755, SEGI_36824

Identifier: 24.2.11.1
Parent bin: Solute transport > carrier-mediated transport > ZIP family
